Organism: Vreelandella glaciei. Proteins placed by automatic annotation (unreviewed entries).

Sub-pathway: L-glutamate and succinate from L-arginine
Step 2 of 5: N-succinylarginine dihydrolase (EC 3.5.3.23). Genes: astB (HZS80_14195, A0A7Z0LUS4)
  N(2)-succinyl-L-arginine + 2 H2O + 2 H(+) = N(2)-succinyl-L-ornithine + 2 NH4(+) + CO2 [RHEA:19533]
Step 4 of 5: succinylglutamate-semialdehyde dehydrogenase (EC 1.2.1.71). Genes: astD (HZS80_14190, A0A7Z0LUI2)
  N-succinyl-L-glutamate 5-semialdehyde + NAD(+) + H2O = N-succinyl-L-glutamate + NADH + 2 H(+) [RHEA:10812]
Step 5 of 5: succinylglutamate desuccinylase (EC 3.5.1.96). Genes: astE (HZS80_08805, A0A7Z0LSJ7)
  N-succinyl-L-glutamate + H2O = L-glutamate + succinate [RHEA:15169]

Pathway: L-arginine degradation via AST pathway (amino-acid degradation) in Vreelandella glaciei.
